One subsystem of KBase model GCF_000253055.1, a genome-scale metabolic model of Thermoproteus tenax Kra 1: 34 reactions and 24 genes.
The model file names no subsystems; reactions are grouped by the subsystem or pathway that their identifiers have in BiGG, VMH, KEGG or MetaCyc, so a group may be only a fragment of its pathway.

1. inosine:phosphate alpha-D-ribosyltransferase, EC 2.4.2.1, 2.4.2.15
   Phosphate + Inosine ⇌ HYXN + Ribose 1-phosphate  (cytosol)
   Genes: TTX_RS05035

2. Deoxyinosine:orthophosphate ribosyltransferase, EC 2.4.2.1, 2.4.2.4
   Phosphate + Deoxyinosine ⇌ HYXN + deoxyribose-1-phosphate  (cytosol)
   Genes: TTX_RS05035

3. Deoxyadenosine:orthophosphate ribosyltransferase, EC 2.4.2.1
   Phosphate + Deoxyadenosine ⇌ Adenine + deoxyribose-1-phosphate  (cytosol)
   Genes: TTX_RS05035

4. Adenosine:phosphate alpha-D-ribosyltransferase, EC 2.4.2.1
   Phosphate + Adenosine ⇌ Adenine + Ribose 1-phosphate  (cytosol)
   Genes: TTX_RS05035

5. guanosine:phosphate alpha-D-ribosyltransferase, EC 2.4.2.1, 2.4.2.15
   Phosphate + Guanosine ⇌ Guanine + Ribose 1-phosphate  (cytosol)
   Genes: TTX_RS05035

6. GMP:diphosphate 5-phospho-alpha-D-ribosyltransferase, EC 2.4.2.22, 2.4.2.7, 2.4.2.8
   PRPP + Guanine → PPi + H+ + GMP  (cytosol)
   Genes: TTX_RS08325 and TTX_RS08795

7. ATP:GMP phosphotransferase, EC 2.7.4.8
   ATP + H+ + GMP → ADP + GDP  (cytosol)

8. Deoxyguanosine:orthophosphate ribosyltransferase, EC 2.4.2.1, 2.4.2.4
   Phosphate + Deoxyguanosine ⇌ Guanine + deoxyribose-1-phosphate  (cytosol)
   Genes: TTX_RS05035

9. Xanthosine:orthophosphate ribosyltransferase, EC 2.4.2.-, 2.4.2.1
   Phosphate + Xanthosine ⇌ XAN + Ribose 1-phosphate  (cytosol)
   Genes: TTX_RS05035

10. XMP:pyrophosphate phosphoribosyltransferase, EC 2.4.2.22, 2.4.2.8
   PRPP + XAN → PPi + H+ + XMP  (cytosol)
   Genes: TTX_RS08325 and TTX_RS08795

11. IMP:NAD+ oxidoreductase, EC 1.1.1.205
   H2O + NAD + IMP ⇌ NADH + H+ + XMP  (cytosol)
   Genes: TTX_RS10130

12. Xanthosine-5'-phosphate:L-glutamine amido-ligase (AMP-forming), EC 6.3.5.2
   H2O + ATP + L-Glutamine + XMP → PPi + AMP + L-Glutamate + 3 H+ + GMP  (cytosol)

13. 1-(5-Phospho-D-ribosyl)-5-amino-4-imidazolecarboxylate carboxy-lyase, EC 4.1.1.21
   H+ + 5'-Phosphoribosyl-4-carboxy-5-aminoimidazole → CO2 + AIR  (cytosol)
   Genes: (purE and TTX_RS09500) or TTX_RS09500 or purE

14. 2-(Formamido)-N1-(5-phosphoribosyl)acetamidine cyclo-ligase (ADP-forming), EC 6.3.3.1
   ATP + 5'-Phosphoribosylformylglycinamidine ⇌ ADP + Phosphate + H+ + AIR  (cytosol)
   Genes: TTX_RS09485

15. 2'-Deoxyguanosine 5'-triphosphate:oxydized-thioredoxin 2'-oxidoreductase, EC 1.17.4.2
   GTP + trdrd → H2O + dGTP + trdox  (cytosol)
   Genes: TTX_RS05665

16. ATP:dGDP phosphotransferase, EC 2.7.4.6
   ATP + dGDP ⇌ ADP + dGTP  (cytosol)
   Genes: TTX_RS02745

17. rxn04457
   5-Hydroxy-2-oxo-4-ureido-2,5-dihydro-1H-imidazole-5-carboxylate → CO2 + (R)-Allantoin  (cytosol)

18. 5-phosphoribosylamine:diphosphate phospho-alpha-D-ribosyltransferase (glutamate-amidating), EC 2.4.2.14
   H2O + L-Glutamine + PRPP → PPi + L-Glutamate + H+ + 5-Phosphoribosylamine  (cytosol)
   Genes: TTX_RS09460 and TTX_RS09455

19. 5-Phospho-D-ribosylamine:glycine ligase (ADP-forming), EC 6.3.4.13
   ATP + Glycine + 5-Phosphoribosylamine → ADP + Phosphate + H+ + GAR  (cytosol)
   Genes: purD

20. 10-Formyltetrahydrofolate:5'-phosphoribosylglycinamide formyltransferase, EC 2.1.2.2
   10-Formyltetrahydrofolate + GAR ⇌ H+ + Tetrahydrofolate + N-Formyl-GAR  (cytosol)
   Genes: purN

21. 5'-Phosphoribosylformylglycinamide:L-glutamine amido-ligase (ADP-forming), EC 6.3.5.3
   H2O + ATP + L-Glutamine + N-Formyl-GAR → ADP + Phosphate + L-Glutamate + H+ + 5'-Phosphoribosylformylglycinamidine  (cytosol)
   Genes: TTX_RS09470 and purL and purQ

22. ATP:GDP phosphotransferase, EC 2.7.4.6
   ATP + GDP ⇌ ADP + GTP  (cytosol)
   Genes: TTX_RS02745

23. IMP:L-aspartate ligase (GDP-forming), EC 6.3.4.4
   GTP + L-Aspartate + IMP → Phosphate + GDP + 2 H+ + Adenylosuccinate  (cytosol)
   Genes: TTX_RS02605

24. N6-(1,2-dicarboxyethyl)AMP AMP-lyase (fumarate-forming), EC 4.3.2.2
   Adenylosuccinate ⇌ AMP + Fumarate  (cytosol)
   Genes: purB

25. 1-(5'-Phosphoribosyl)-5-amino-4-(N-succinocarboxamide)-imidazole AMP-lyase, EC 4.3.2.2
   SAICAR ⇌ H+ + Fumarate + AICAR  (cytosol)
   Genes: purB

26. 10-Formyltetrahydrofolate:5'-phosphoribosyl-5-amino-4-imidazolecarboxamide formyltransferase, EC 2.1.2.3
   10-Formyltetrahydrofolate + AICAR → Tetrahydrofolate + FAICAR  (cytosol)

27. IMP 1,2-hydrolase (decyclizing), EC 2.1.2.3, 3.5.4.10
   H2O + IMP ⇌ FAICAR  (cytosol)
   Genes: TTX_RS02645

28. 1-(5-Phosphoribosyl)-5-amino-4-carboxyimidazole:L-aspartate ligase (ADP-forming), EC 6.3.2.6
   ATP + L-Aspartate + 5'-Phosphoribosyl-4-carboxy-5-aminoimidazole → ADP + Phosphate + H+ + SAICAR  (cytosol)
   Genes: TTX_RS09480

29. ATP:IDP phosphotransferase, EC 2.7.4.6
   ATP + IDP ⇌ ADP + ITP  (cytosol)
   Genes: TTX_RS02745

30. ADPribose ribophosphohydrolase, EC 3.6.1.-, 3.6.1.13, 3.6.1.21
   H2O + ADPribose → AMP + 2 H+ + ribose-5-phosphate  (cytosol)
   Genes: TTX_RS04600 and TTX_RS06365

31. ATP diphosphate-lyase (cyclizing; 3',5'-cyclic-AMP-forming), EC 4.6.1.1
   ATP → PPi + H+ + cAMP  (cytosol)
   Genes: cyaB or cyaB

32. ATP:carbamate phosphotransferase, EC 2.7.2.2
   ATP + CO2 + NH3 ⇌ ADP + 2 H+ + Carbamoylphosphate  (cytosol)
   Genes: TTX_RS03875

33. 2'-Deoxyadenosine 5'-triphosphate:oxydized-thioredoxin 2'-oxidoreductase, EC 1.17.4.2
   ATP + trdrd → H2O + dATP + trdox  (cytosol)
   Genes: TTX_RS05665

34. ATP:dADP phosphotransferase, EC 2.7.4.6
   ATP + dADP ⇌ ADP + dATP  (cytosol)
   Genes: TTX_RS02745

Subsystem: Purine metabolism